A KEGG organism pathway
Organism: Chloracidobacterium sp. MS 40/45 (Prokaryotes > Bacteria > Acidobacteriota > Chloracidobacterium)
Genes are placed on KEGG's reference pathway by orthology. The organism may not use every step.

Reactions
  L-Tyrosine <=> 3-(4-Hydroxyphenyl)pyruvate. L-Tyrosine + 2-Oxoglutarate <=> 3-(4-Hydroxyphenyl)pyruvate + L-Glutamate (R00734, EC 2.6.1.1, 2.6.1.9). Catalysed by aspartate aminotransferase: J8C02_10505, J8C02_10630; histidinol-phosphate aminotransferase: hisC (J8C02_03080).

Name of this pathway: Novobiocin biosynthesis - Chloracidobacterium sp. MS 40/45
KEGG pathway chlo00401
Class: Metabolism > Biosynthesis of other secondary metabolites
